Flowering under drought stress

Organism: Lactuca sativa
Source: Plant Reactome R-LSA-9928785

Inferred computationally, by protein orthology, from the curated rice pathway; names of forms and residue numbers follow that pathway's proteins.

Part of: Responses to stimuli: abiotic stimuli and stresses
Child pathways:
- Severe drought
- Mild drought

Participating genes (sub-pathways included) (16): gene-LSAT_1X14320, gene-LSAT_1X21140, gene-LSAT_1X41100, gene-LSAT_1X61601, gene-LSAT_1X61621, gene-LSAT_2X86121, gene-LSAT_2X96360, gene-LSAT_4X126380, gene-LSAT_4X153040, gene-LSAT_5X185501, gene-LSAT_5X21481, gene-LSAT_7X79540, gene-LSAT_7X86800, gene-LSAT_9X111061, gene-LSAT_9X111140, gene-LSAT_9X40961